Organism: Sagittarius serpentarius. Proteins placed by automatic annotation (unreviewed entries).

Member: cholesterol 7-desaturase (EC 1.14.19.21). Genes: Daf36 (SAGSER_R12512, A0A7L2HCG0)
  cholesterol + NADPH + O2 + H(+) = 7-dehydrocholesterol + NADP(+) + 2 H2O [RHEA:45024]
  cholesterol + NADH + O2 + H(+) = 7-dehydrocholesterol + NAD(+) + 2 H2O [RHEA:51644]

Pathway: dafachronic acid biosynthesis (steroid hormone biosynthesis) in Sagittarius serpentarius.
